Organism: Rattus norvegicus (translated from human by orthology)

Regulation collected from pathway and interaction resources:
- A6HJ62 induces transcription of [this gene product] [TFactS; PMID 16293640]
- Myc (Myc proto-oncogene protein) induces transcription of [this gene product] [HTRI, HTRIdb, JASPAR, DoRothEA confidence C; PMID 12695333]
- Nr1i2 (Nuclear receptor subfamily 1 group I member 2) induces transcription of [this gene product] [HTRI, HTRIdb, DoRothEA confidence D; PMID 19129222]
- Stat5b induces transcription of [this gene product] [TFactS; PMID 16293640]
- Binding partners, no direction known: A0A8I6AIK0 [HPRD, SPIKE; PMID 12083803, 16713569]; A6HJK0 [HINT, IntAct; PMID 26370502, 33961781]; Cops6 [HPRD, SPIKE; PMID 16169070, 16713569]; Ghr [DOMINO, SPIKE; PMID 12907755]; Maff [HPRD, SPIKE; PMID 16169070, 16713569]; [this gene product] [DIP, HINT, HPRD, IntAct, Lit-BM-17; PMID 18462685, 12510003, 12518053, 18453694, 26144235, 26616259, 38617236]; Smad2 [HPRD, SPIKE; PMID 15231748, 16713569]; Smad9 [HPRD, SPIKE; PMID 15231748, 16713569]

Target: Psap
Identifier: A0A8I6ASQ4